phosphatidate metabolism, as a signaling molecule in Saccharina latissima
Subsystem of 16bestgem Saccharina latissima FEMALE, a genome-scale metabolic model of Saccharina latissima. It holds 4 reactions and 18 genes.

1. 1-phosphatidyl-1D-myo-inositol-4,5-bisphosphate inositoltrisphosphohydrolase
   a 1-phosphatidyl-1D-myo-inositol 4,5-bisphosphate + H2O -> a 1,2-diacyl-sn-glycerol + D-myo-inositol (1,4,5)-trisphosphate + H+  (cytosol)
   Genes: (S_latissima_F_contig49_12390_1) or (S_latissima_F_contig851_16400_1) or (S_latissima_F_contig1542_3795_1)

2. 1,2-diacylglycerol kinase (ambiguous)
   ATP + a 1,2-diacyl-sn-glycerol -> H+ + a phosphatidate + ADP  (cytosol)
   Genes: (S_latissima_F_contig783_15719_1) or (S_latissima_F_contig50_12591_1) or (S_latissima_F_contig2872_8927_1) or (S_latissima_F_contig55_13224_1) or (S_latissima_F_contig256_8034_1 and S_latissima_F_contig256_8033_1) or (S_latissima_F_contig2056_6209_1) or (S_latissima_F_contig7_14794_1) or (S_latissima_F_contig256_8033_1) or (S_latissima_F_contig256_8034_1) or (S_latissima_F_contig1008_81_1) or (S_latissima_F_contig114_1159_1 and S_latissima_F_contig2384_7470_1) or (S_latissima_F_contig372_10658_1)

3. N-acylphosphatidylethanolamine-specific phospholipase D
   a phosphatidylcholine + H2O -> a phosphatidate + choline + H+  (cytosol)
   Genes: S_latissima_F_contig920_16979_1

4. 1,2-diacyl-sn-glycerol 3-phosphate phosphohydrolase
   a 1,2-diacyl-sn-glycerol 3-diphosphate + H2O -> a phosphatidate + phosphate + H+  (cytosol)
   Genes: (S_latissima_F_contig956_17287_1 and S_latissima_F_contig182_5133_1) or (S_latissima_F_contig182_5133_1) or (S_latissima_F_contig956_17287_1)